Arginine biosynthesis in Lautropia mirabilis NCTC12852

Genome GCF_900637555.1 (Betaproteobacteria); 11 of 12 orthologous groups present.

- ArgA, N-acetylglutamate synthase (COG1246; EC 2.3.1.1): EL249_RS06645 (WP_126348119.1, 454 aa)
- ArgJ, Glutamate N-acetyltransferase (ornithine transacetylase) (COG1364; EC 2.3.1.1;EC 2.3.1.35): EL249_RS04235 (WP_005674142.1, 409 aa)
- ArgB, N-acetylglutamate kinase (COG0548; EC 2.7.2.8): EL249_RS01605 (WP_005674776.1, 295 aa), EL249_RS06645 (WP_126348119.1, 454 aa)
- ArgC, N-acetyl-gamma-glutamylphosphate reductase (COG0002; EC 1.2.1.38): EL249_RS00580 (WP_005675025.1, 346 aa)
- ArgD, Acetylornithine aminotransferase (COG0160; EC 2.6.1.11): EL249_RS06575 (WP_005673580.1, 427 aa)
- ArgD, Acetylornithine aminotransferase (COG4992; EC 2.6.1.11;EC 2.6.1.17): EL249_RS07160 (WP_005673439.1, 401 aa)
- CarA, Carbamoylphosphate synthase small subunit (COG0505; EC 6.3.5.5): EL249_RS06515 (WP_005673591.1, 396 aa)
- CarB, Carbamoylphosphate synthase large subunit (COG0458; EC 6.3.5.5): EL249_RS06520 (WP_005673590.1, 1088 aa)
- ArgF, Ornithine carbamoyltransferase (COG0078; EC 2.1.3.3): EL249_RS07155 (WP_005673440.1, 309 aa)
- ArgG, Argininosuccinate synthase (COG0137; EC 6.3.4.5): EL249_RS02570 (WP_005674534.1, 443 aa)
- ArgH, Argininosuccinate lyase (COG0165; EC 4.3.2.1): EL249_RS08035 (WP_005673227.1, 466 aa)
Not found in this genome: ArgE (COG0624)
